Organism: Ampelomyces quisqualis. Proteins placed by automatic annotation (unreviewed entries).

Member: ribonucleoside-diphosphate reductase (EC 1.17.4.1). Genes: BDU57DRAFT_545389 (A0A6A5R2Y3)
  a 2'-deoxyribonucleoside 5'-diphosphate + [thioredoxin]-disulfide + H2O = a ribonucleoside 5'-diphosphate + [thioredoxin]-dithiol [RHEA:23252]

Pathway: DNA replication (genetic information processing) in Ampelomyces quisqualis.
